One subsystem of KBase model GCF_000007305.1, a genome-scale metabolic model of Pyrococcus furiosus DSM 3638: 9 reactions and 6 genes.
The model file names no subsystems; reactions are grouped by the subsystem or pathway that their identifiers have in BiGG, VMH, KEGG or MetaCyc, so a group may be only a fragment of its pathway.

reaction | equation | compartment | EC | gene rule | PMID
acetyl-CoA:3-methyl-2-oxobutanoate C-acetyltransferase (thioester-hydrolysing, carboxymethyl-forming) | H2O + Acetyl-CoA + 3-Methyl-2-oxobutanoate -> CoA + H+ + 2-Isopropylmalate | cytosol | 2.3.3.13, 4.1.3.12 | PF_RS04705 | -
2-Isopropylmalate hydro-lyase | 2-Isopropylmalate <-> H2O + 2-Isopropylmaleate | cytosol | 4.2.1.33 | leuD or leuC or (leuD and leuC) | -
3-Isopropylmalate hydro-lyase | 3-Isopropylmalate <-> H2O + 2-Isopropylmaleate | cytosol | 4.2.1.33 | leuD or leuC or (leuD and leuC) | -
(S)-2-Aceto-2-hydroxybutanoate:NADP+ oxidoreductase (isomerizing) | 2-Aceto-2-hydroxybutanoate <-> (R)-3-Hydroxy-3-methyl-2-oxopentanoate | cytosol | 1.1.1.86, 5.4.99.3 | ilvC | -
(R)-2,3-Dihydroxy-3-methylpentanoate:NADP+ oxidoreductase (isomerizing) | NADP + 2,3-Dihydroxy-3-methylvalerate <-> NADPH + H+ + (R)-3-Hydroxy-3-methyl-2-oxopentanoate | cytosol | 1.1.1.86 | ilvC | -
3-Isopropylmalate:NAD+ oxidoreductase | NAD + 3-Isopropylmalate <-> NADH + H+ + 2-isopropyl-3-oxosuccinate | cytosol | 1.1.1.85 | PF_RS04720 | -
(R)-2,3-Dihydroxy-3-methylpentanoate hydro-lyase | 2,3-Dihydroxy-3-methylvalerate -> H2O + 3MOP | cytosol | 4.2.1.9 | ilvD | -
L-Isoleucine:NAD+ oxidoreductase(deaminating) | NADH + NH3 + H+ + 3MOP -> H2O + NAD + L-Isoleucine | cytosol | 1.4.1.9 | - | -
(R)-2,3-Dihydroxy-3-methylbutanoate:NADP+ oxidoreductase (isomerizing) | NADP + 2,3-Dihydroxy-isovalerate <-> NADPH + H+ + 2-Oxo-3-hydroxyisovalerate | cytosol | 1.1.1.86 | ilvC | -

Subsystem: Valine, leucine and isoleucine biosynthesis